# Multi-process regulation > circadian clock system > time-of-day-dependent expressed repressor (PRR)

Organism: Phyllostachys edulis
Source: MapMan bin assignment (PLAZA 5.0)

Genes assigned to this bin (7):
- PH02Gene11458
- PH02Gene42762
- PH02Gene05139
- PH02Gene17031
- PH02Gene22372
- PH02Gene18607
- PH02Gene16637

Identifier: 27.1.4
Parent bin: Multi-process regulation > circadian clock system
